# Protein modification > glycosylation > O-linked glycosylation > serine/threonine O-linked glycosylation > O-fucosyltransferase (SPY)

Organism: Sequoiadendron giganteum
Source: MapMan bin assignment (PLAZA 5.0)

Genes assigned to this bin (1):
- SEGI_01931

Identifier: 18.1.2.2.1
Parent bin: Protein modification > glycosylation > O-linked glycosylation > serine/threonine O-linked glycosylation
